Hexose metabolism in Zalophus californianus

Class: Carbohydrate metabolism. Proteins placed by automatic annotation (unreviewed entries).

Member: aldose 1-epimerase (EC 5.1.3.3). Genes: GALM (A0A6J2F7K5)
  alpha-D-glucose = beta-D-glucose [RHEA:10264]
  alpha-D-galactose = beta-D-galactose [RHEA:28675]
Member: hexokinase (EC 2.7.1.1); glucokinase (EC 2.7.1.2). Genes: HK1 (A0A6J2D7J5), HKDC1 (A0A6J2DF29), HK3 (A0A6J2E2Y7), HK2 (A0A6J2F6U7)
  D-glucose + ATP = D-glucose 6-phosphate + ADP + H(+) [RHEA:17825]
  a D-hexose + ATP = a D-hexose 6-phosphate + ADP + H(+) [RHEA:22740]
  D-fructose + ATP = D-fructose 6-phosphate + ADP + H(+) [RHEA:16125]
Member: hexokinase (EC 2.7.1.1); glucokinase (EC 2.7.1.2). Genes: GCK (A0A6J2BD50)
  D-glucose + ATP = D-glucose 6-phosphate + ADP + H(+) [RHEA:17825]
  a D-hexose + ATP = a D-hexose 6-phosphate + ADP + H(+) [RHEA:22740]
  D-fructose + ATP = D-fructose 6-phosphate + ADP + H(+) [RHEA:16125]
  D-mannose + ATP = D-mannose 6-phosphate + ADP + H(+) [RHEA:11028]
